N(7)-methylguanine-tRNA biosynthesis in Hymenobacter setariae

Class: tRNA modification. Proteins placed by automatic annotation (unreviewed entries).

Member: tRNA (guanine(46)-N(7))-methyltransferase (EC 2.1.1.33). Genes: trmB (FNT36_01045, A0A558C1M7)
  guanosine(46) in tRNA + S-adenosyl-L-methionine = N(7)-methylguanosine(46) in tRNA + S-adenosyl-L-homocysteine [RHEA:42708]
